CTP biosynthesis via de novo pathway in Qipengyuania pelagi

Class: Pyrimidine metabolism. Proteins placed by automatic annotation (unreviewed entries).

Sub-pathway: UDP from UMP (UMPK route)
Step 1 of 1: UMP kinase (EC 2.7.4.22). Genes: pyrH (GRI47_06715, A0A844Y6Y0)
  UMP + ATP = UDP + ADP [RHEA:24400]

Sub-pathway: CTP from UDP
Step 2 of 2: CTP synthase (glutamine hydrolyzing) (EC 6.3.4.2). Genes: pyrG (GRI47_05370, A0A844Y7S2)
  UTP + L-glutamine + ATP + H2O = CTP + L-glutamate + ADP + phosphate + 2 H(+) [RHEA:26426]
  L-glutamine + H2O = L-glutamate + NH4(+) [RHEA:15889]
  UTP + NH4(+) + ATP = CTP + ADP + phosphate + 2 H(+) [RHEA:16597]
